Aromatic Compound degradation in endosymbiont of Ridgeia piscesae
Subsystem of EMBL GEMs endosymbiont of Ridgeia piscesae, a genome-scale metabolic model of endosymbiont of Ridgeia piscesae. It holds 3 reactions and 1 gene.
The model file names no subsystems; reactions are grouped by the subsystem or pathway that their identifiers have in BiGG, VMH, KEGG or MetaCyc, so a group may be only a fragment of its pathway.

1. Benzyl alcohol dehydrogenase, EC 1.1.1.90
   Nicotinamide adenine dinucleotide + Benzyl alcohol <-> H+ + Nicotinamide adenine dinucleotide - reduced + Benzaldehyde  (cytosol)

2. Benzaldehyde dehydrogenase, EC 1.2.1.29
   H2O + Nicotinamide adenine dinucleotide + Benzaldehyde -> 2 H+ + Nicotinamide adenine dinucleotide - reduced + Benzoate  (cytosol)
   Genes: WP_057956297.1

3. VNDH 2, EC 1.2.1.64
   H2O + Nicotinamide adenine dinucleotide + 4-Hydroxybenzaldehyde -> 4-Hydroxybenzoate + 2 H+ + Nicotinamide adenine dinucleotide - reduced  (cytosol)
   Genes: WP_057956297.1